(R)-pantothenate biosynthesis in Pseudomonas thivervalensis

Class: Cofactor biosynthesis. Proteins placed by automatic annotation (unreviewed entries).

Sub-pathway: (R)-pantoate from 3-methyl-2-oxobutanoate
Step 1 of 2: 3-methyl-2-oxobutanoate hydroxymethyltransferase (EC 2.1.2.11). Genes: panB (CEQ51_05450, A0A2Z4ZPL1)
  (6R)-5,10-methylene-5,6,7,8-tetrahydrofolate + 3-methyl-2-oxobutanoate + H2O = 2-dehydropantoate + (6S)-5,6,7,8-tetrahydrofolate [RHEA:11824]
Step 2 of 2: 2-dehydropantoate 2-reductase (EC 1.1.1.169). Genes: CEQ51_11160 (A0A2Z4ZRR2), CEQ51_22215 (A0A2Z4ZYG0)
  (R)-pantoate + NADP(+) = 2-dehydropantoate + NADPH + H(+) [RHEA:16233]

Sub-pathway: beta-alanine from L-aspartate
Step 1 of 1: aspartate 1-decarboxylase (EC 4.1.1.11). Genes: panD (CEQ51_05460, A0A176NQD9)
  L-aspartate + H(+) = beta-alanine + CO2 [RHEA:19497]

Sub-pathway: (R)-pantothenate from (R)-pantoate and beta-alanine
Step 1 of 1: pantoate--beta-alanine ligase (AMP-forming) (EC 6.3.2.1). Genes: panC (CEQ51_05455, A0A176NQ76)
  (R)-pantoate + beta-alanine + ATP = (R)-pantothenate + AMP + diphosphate + H(+) [RHEA:10912]
